Organism: Isobaculum melis. Proteins placed by automatic annotation (unreviewed entries).

Sub-pathway: formate from pyruvate
Step 1 of 1: formate C-acetyltransferase (EC 2.3.1.54). Genes: SAMN04488559_1105 (A0A1H9SZB0)
  formate + acetyl-CoA = pyruvate + CoA [RHEA:11844]

Pathway: pyruvate fermentation (fermentation) in Isobaculum melis.
